Glycolysis / Gluconeogenesis - Lactobacillus helsingborgensis
KEGG pathway lhs00010
Organism: Lactobacillus helsingborgensis (Prokaryotes > Bacteria > Bacilli > Lactobacillus)
Derived from the reference map by orthology, which does not show that the pathway is active here.
Class: Metabolism > Carbohydrate metabolism

Glycolysis is the process of converting glucose into pyruvate and generating small amounts of ATP (energy) and NADH (reducing power). It is a central pathway that produces important precursor metabolites: six-carbon compounds of glucose-6P and fructose-6P and three-carbon compounds of glycerone-P, glyceraldehyde-3P, glycerate-3P, phosphoenolpyruvate, and pyruvate. Acetyl-CoA, another important precursor metabolite, is produced by oxidative decarboxylation of pyruvate. When the enzyme genes of this pathway are examined in completely sequenced genomes, the reaction steps of three-carbon compounds from glycerone-P to pyruvate form a conserved core module, which is found in almost all organisms and which sometimes contains operon structures in bacterial genomes. Gluconeogenesis is a synthesis pathway of glucose from noncarbohydrate precursors. It is essentially a reversal of glycolysis with minor variations of alternative paths.

Glycolysis (Embden-Meyerhof pathway), glucose => pyruvate (module M00001, complete in this genome)
1) alpha-D-Glucose => alpha-D-Glucose 6-phosphate. ATP + alpha-D-Glucose <=> ADP + alpha-D-Glucose 6-phosphate (R01786, EC 2.7.1.2). Catalysed by glucokinase: DLD54_00150.
2) alpha-D-Glucose 6-phosphate <=> D-Fructose 6-phosphate (R13199, EC 5.3.1.9). Catalysed by glucose-6-phosphate isomerase: DLD54_03580.
3) D-Fructose 6-phosphate => D-Fructose 1,6-bisphosphate. ATP + D-Fructose 6-phosphate <=> ADP + D-Fructose 1,6-bisphosphate (R00756, EC 2.7.1.11). Catalysed by 6-phosphofructokinase 1: pfkA (DLD54_04180).
4) D-Fructose 1,6-bisphosphate <=> Glycerone phosphate + D-Glyceraldehyde 3-phosphate (R01068, EC 4.1.2.13). Catalysed by fructose-bisphosphate aldolase, class II: fba (DLD54_05875), DLD54_07770.
5) Glycerone phosphate <=> D-Glyceraldehyde 3-phosphate. D-Glyceraldehyde 3-phosphate <=> Glycerone phosphate (R01015, EC 5.3.1.1). Catalysed by triosephosphate isomerase (TIM): DLD54_03285, DLD54_07765.
6) D-Glyceraldehyde 3-phosphate <=> 3-Phospho-D-glyceroyl phosphate. D-Glyceraldehyde 3-phosphate + Orthophosphate + NAD+ <=> 3-Phospho-D-glyceroyl phosphate + NADH + H+ (R01061, EC 1.2.1.12). Catalysed by glyceraldehyde 3-phosphate dehydrogenase (phosphorylating): gap (DLD54_03275), gap (DLD54_08285).
7) 3-Phospho-D-glyceroyl phosphate <=> 3-Phospho-D-glycerate. ATP + 3-Phospho-D-glycerate <=> ADP + 3-Phospho-D-glyceroyl phosphate (R01512, EC 2.7.2.3). Catalysed by phosphoglycerate kinase: pgk (DLD54_03280).
8) 3-Phospho-D-glycerate <=> 2-Phospho-D-glycerate. 2-Phospho-D-glycerate <=> 3-Phospho-D-glycerate (R01518, EC 5.4.2.11). Catalysed by 2,3-bisphosphoglycerate-dependent phosphoglycerate mutase: DLD54_06490, DLD54_07605.
9) 2-Phospho-D-glycerate <=> Phosphoenolpyruvate. 2-Phospho-D-glycerate <=> Phosphoenolpyruvate + H2O (R00658, EC 4.2.1.11). Catalysed by enolase 1/2/3: DLD54_05010.
10) Phosphoenolpyruvate => Pyruvate. ATP + Pyruvate <=> ADP + Phosphoenolpyruvate (R00200, EC 2.7.1.40). Catalysed by pyruvate kinase: pyk (DLD54_04185).

Further reactions
* alpha-D-Glucose <=> beta-D-Glucose (R01602, EC 5.1.3.3). Catalysed by aldose 1-epimerase: DLD54_00180.
* beta-D-Glucose => beta-D-Glucose 6-phosphate. ATP + beta-D-Glucose <=> ADP + beta-D-Glucose 6-phosphate (R01600, EC 2.7.1.2). Catalysed by glucokinase: DLD54_00150.
* alpha-D-Glucose 6-phosphate <=> beta-D-Glucose 6-phosphate (R02739, EC 5.3.1.9). Catalysed by glucose-6-phosphate isomerase: DLD54_03580.
* alpha-D-Glucose 6-phosphate <=> beta-D-Fructose 6-phosphate (R02740, EC 5.3.1.9). Catalysed by glucose-6-phosphate isomerase: DLD54_03580.
* (S)-Lactate <=> Pyruvate. (S)-Lactate + NAD+ <=> Pyruvate + NADH + H+ (R00703, EC 1.1.1.27). Catalysed by L-lactate dehydrogenase: DLD54_01685, DLD54_04805, DLD54_06940.
* D-Glucose 1-phosphate <=> alpha-D-Glucose 6-phosphate (R00959, EC 5.4.2.2). Catalysed by phosphoglucomutase: DLD54_03165.
* D-Glucose => alpha-D-Glucose 6-phosphate. Protein N(pi)-phospho-L-histidine + D-Glucose <=> Protein histidine + alpha-D-Glucose 6-phosphate (R02738, EC 2.7.1.199). Catalysed by sugar PTS system EIIA component: DLD54_00360.
* Salicin => Salicin 6-phosphate. Protein N(pi)-phospho-L-histidine + Salicin <=> Protein histidine + Salicin 6-phosphate (R04394, EC 2.7.1.-). Catalysed by sugar PTS system EIIA component: DLD54_00360.
* Salicin 6-phosphate => beta-D-Glucose 6-phosphate. Salicin 6-phosphate + H2O <=> Salicyl alcohol + beta-D-Glucose 6-phosphate (R05134, EC 3.2.1.86). Catalysed by 6-phospho-beta-glucosidase: DLD54_02505, DLD54_05275, DLD54_06930, DLD54_08025.
* Arbutin => Arbutin 6-phosphate. Protein N(pi)-phospho-L-histidine + Arbutin <=> Protein histidine + Arbutin 6-phosphate (R05132, EC 2.7.1.-). Catalysed by sugar PTS system EIIA component: DLD54_00360.
* Arbutin 6-phosphate => beta-D-Glucose 6-phosphate. Arbutin 6-phosphate + H2O <=> Hydroquinone + beta-D-Glucose 6-phosphate (R05133, EC 3.2.1.86). Catalysed by 6-phospho-beta-glucosidase: DLD54_02505, DLD54_05275, DLD54_06930, DLD54_08025.

Modules complete in this genome
* Glycolysis, core module involving three-carbon compounds (M00002)
* Glycolysis (Embden-Meyerhof pathway), glucose => pyruvate (M00001)
